N(7)-methylguanine-tRNA biosynthesis in Peptostreptococcus anaerobius 653-L

Class: tRNA modification. Proteins placed by automatic annotation (unreviewed entries).

Member: tRNA (guanine(46)-N(7))-methyltransferase (EC 2.1.1.33). Genes: trmB (HMPREF0631_0914, D3MTM8)
  guanosine(46) in tRNA + S-adenosyl-L-methionine = N(7)-methylguanosine(46) in tRNA + S-adenosyl-L-homocysteine [RHEA:42708]
